Target: Fam229b
Organism: Rattus norvegicus (translated from human by orthology)
Identifier: B0BND4
Protein name: Protein FAM229B

Regulation collected from pathway and interaction resources:
1. Binding partners, no direction known: Tssk1b [HINT, HuRI, IntAct; PMID 32707033, 32296183]